fatty acid beta-oxidation II (peroxisome) in Pantoea conspicua
Subsystem of 472705.4 (emmamglass/ProbioticsAndWomensHealth), a genome-scale metabolic model of Pantoea conspicua. It holds 3 reactions and 2 genes.
The model file names no subsystems; reactions are grouped by the subsystem or pathway that their identifiers have in BiGG, VMH, KEGG or MetaCyc, so a group may be only a fragment of its pathway.
Identifiers like src:M271_48980 are KEGG genes, often of other species, which seem to stand in for this genome's matching genes.

reaction | equation | compartment | EC | gene rule | PMID
rxn35692_c: Acyl-Coa Oxidase | O2 + Myristoyl-CoA => (2E)-Tetradecenoyl-CoA + H2O2 | cytosol | 1.3.3.6 | src:M271_48980 or pagc:BEE12_11045 | -
rxn35691_c: Acyl-Coa Oxidase | Palmitoyl-CoA + O2 => (2E)-Hexadecenoyl-CoA + H2O2 | cytosol | 1.3.3.6 | src:M271_48980 or pagc:BEE12_11045 | -
rxn35693_c: Acyl-Coa Oxidase | O2 + Hexanoyl-CoA => (2E)-Hexenoyl-CoA + H2O2 | cytosol | 1.3.3.6 | src:M271_48980 or pagc:BEE12_11045 | -

Genes: src:M271_48980, pagc:BEE12_11045